XMP biosynthesis via de novo pathway in Bathycoccus prasinos

Class: Purine metabolism. Proteins placed by automatic annotation (unreviewed entries).

Sub-pathway: XMP from IMP
Step 1 of 1: IMP dehydrogenase (EC 1.1.1.205). Genes: Bathy14g02940 (K8END6)
  IMP + NAD(+) + H2O = XMP + NADH + H(+) [RHEA:11708]
